Organism: Legionella donaldsonii. Proteins placed by automatic annotation (unreviewed entries).

Sub-pathway: 4-methyl-5-(2-phosphoethyl)-thiazole from 5-(2-hydroxyethyl)-4-methylthiazole
Step 1 of 1: hydroxyethylthiazole kinase (EC 2.7.1.50). Genes: thiM_1 (NCTC13292_00433, A0A378J171), thiM_2 (NCTC13292_02915, A0A378JB26)
  5-(2-hydroxyethyl)-4-methylthiazole + ATP = 4-methyl-5-(2-phosphooxyethyl)-thiazole + ADP + H(+) [RHEA:24212]

Sub-pathway: thiamine phosphate from 4-amino-2-methyl-5-diphosphomethylpyrimidine and 4-methyl-5-(2-phosphoethyl)-thiazole
Step 1 of 1: thiamine phosphate synthase (EC 2.5.1.3). Genes: thiDE (NCTC13292_00432, A0A378IZA1)
  2-[(2R,5Z)-2-carboxy-4-methylthiazol-5(2H)-ylidene]ethyl phosphate + 4-amino-2-methyl-5-(diphosphooxymethyl)pyrimidine + 2 H(+) = thiamine phosphate + CO2 + diphosphate [RHEA:47844]
  4-methyl-5-(2-phosphooxyethyl)-thiazole + 4-amino-2-methyl-5-(diphosphooxymethyl)pyrimidine + H(+) = thiamine phosphate + diphosphate [RHEA:22328]
  2-(2-carboxy-4-methylthiazol-5-yl)ethyl phosphate + 4-amino-2-methyl-5-(diphosphooxymethyl)pyrimidine + 2 H(+) = thiamine phosphate + CO2 + diphosphate [RHEA:47848]

Sub-pathway: thiamine diphosphate from thiamine phosphate
Step 1 of 1: thiamine-phosphate kinase (EC 2.7.4.16). Genes: thiL (NCTC13292_02155, A0A378J6L0)
  thiamine phosphate + ATP = thiamine diphosphate + ADP [RHEA:15913]

Not placed at a step:
Other members. Genes: thiD (NCTC13292_00434, A0A378J016)

Pathway: thiamine diphosphate biosynthesis (cofactor biosynthesis) in Legionella donaldsonii.
